One subsystem of AGORA2 Colibacter massiliensis DSM 103304, a genome-scale metabolic model of Colibacter massiliensis DSM 103304, version 2.01: 4 reactions and 6 genes.

1. Guanine Deaminase, EC 3.5.4.3
   Guanine + H2O + H+ → Ammonium + Xanthine  (cytosol)
   Genes: BQ2674_RS07995
   Rhea 14668; KEGG R01676; MetaNetX MNXR100464

2. Xanthine phosphoribosyltransferase, reversible, EC 2.4.2.22, 2.4.2.8
   Diphosphate + Xanthosine 5-phosphate ⇌ 5-Phospho-alpha-D-ribose 1-diphosphate + Xanthine  (cytosol)
   Genes: BQ2674_RS05635
   MetaNetX MNXR70076

3. 5-Nucleotidase (IMP), EC 3.1.3.5, 3.1.3.99
   H2O + IMP → Inosine + phosphate  (cytosol)
   Genes: BQ2674_RS00080 or (BQ2674_RS03055 or BQ2674_RS05215)
   Rhea 27721; KEGG R01126; MetaNetX MNXR102030

4. Guanosine 5-Triphosphate Pyrophosphohydrolase, EC 3.6.1.19
   GTP + H2O → GMP + H+ + Diphosphate  (cytosol)
   Genes: BQ2674_RS02645
   MetaNetX MNXR3897

Subsystem: Purine catabolism